One subsystem of Gut microbiome atlas model msp_0034, a genome-scale metabolic model of [Faecalibacterium] sp. CAG:74 (metagenomic species pangenome msp_0034): 8 reactions.
The model file names no subsystems; reactions are grouped by the subsystem or pathway that their identifiers have in BiGG, VMH, KEGG or MetaCyc, so a group may be only a fragment of its pathway.

1. ATP:pyruvate,orthophosphate phosphotransferase, EC 2.7.9.1
   PPi + AMP + Phosphoenolpyruvate → ATP + Phosphate + Pyruvate + H+  (cytosol)

2. Acetyl-CoA:formate C-acetyltransferase, EC 2.3.1.54
   CoA + Pyruvate → Acetyl-CoA + Formate  (cytosol)

3. (S)-Malate:NADP+ oxidoreductase(oxaloacetate-decarboxylating), EC 1.1.1.38, 1.1.1.39, 1.1.1.40, 4.1.1.3
   NAD + L-Malate ⇌ NADH + CO2 + Pyruvate  (cytosol)

4. (S)-Malate:NADP+ oxidoreductase(oxaloacetate-decarboxylating), EC 1.1.1.38, 1.1.1.39, 1.1.1.40, 4.1.1.3
   NADP + L-Malate ⇌ NADPH + CO2 + Pyruvate  (cytosol)

5. Oxaloacetate carboxy-lyase, EC 4.1.1.3
   Oxaloacetate + H+ → CO2 + Pyruvate  (cytosol)

6. S-(2-Hydroxyacyl)glutathione hydrolase, EC 3.1.2.6
   H2O + (R)-S-Lactoylglutathione → GSH + H+ + D-Lactate  (cytosol)

7. NTP:pyruvate O2-phosphotransferase, EC 2.7.1.40
   Phosphoenolpyruvate + NDP → Pyruvate + NTP  (cytosol)

8. (R)-S-Lactoylglutathione methylglyoxal-lyase (isomerizing), EC 4.4.1.5
   (R)-S-Lactoylglutathione → GSH + 2-Oxopropanal  (cytosol)

Subsystem: Pyruvate metabolism